EMBL GEMs Thermoanaerobacterium thermosaccharolyticum DSM 571: genome-scale metabolic model of Thermoanaerobacterium thermosaccharolyticum DSM 571
Built automatically with CarveMe from the RefSeq genome (Machado et al. 2018, PMID 30192979).

The model has 1294 reactions, 971 metabolites and 588 genes. Metabolites by compartment: cytosol 684, extracellular space 145, periplasm 142.
The model file names no subsystems; reactions are grouped by the subsystem or pathway that their identifiers have in BiGG, VMH, KEGG or MetaCyc, so a group may be only a fragment of its pathway.

Subsystems (reactions, genes):
- Exchange and demand reactions: 146, 0
- Cell Envelope Biosynthesis: 103, 31
- Glycerophospholipid metabolism: 97, 14
- Nucleotide Salvage Pathway: 94, 37
- Cofactor and Prosthetic Group Biosynthesis: 89, 71
- Alternate Carbon Metabolism: 76, 67
- Transport: 73, 82
- Transport, Inner Membrane: 72, 26
- Transport, Outer Membrane Porin: 55, 2
- Membrane Lipid Metabolism: 34, 9
- Transport, extracellular: 26, 12
- Arginine and proline metabolism: 23, 21
- Purine and Pyrimidine Biosynthesis: 23, 23
- Inorganic Ion Transport and Metabolism: 22, 7
- Tyrosine, Tryptophan, and Phenylalanine Metabolism: 21, 25
- Methionine Metabolism: 19, 12
- Reactions with no subsystem: 18, 17
- Glycolysis / Gluconeogenesis: 15, 22
- Valine, leucine, and isoleucine metabolism: 14, 10
- Threonine and Lysine Metabolism: 14, 13
- Folate Metabolism: 12, 13
- Pentose phosphate pathway: 12, 16
- Pyruvate metabolism: 10, 6
- Cysteine Metabolism: 10, 9
- Histidine metabolism: 10, 9
- Murein Biosynthesis: 9, 3
- Glycine and Serine Metabolism: 8, 9
- Transport, Outer Membrane: 7, 2
- Murein Recycling: 7, 8
- Alanine and Aspartate Metabolism: 7, 8
- Energy Metabolism: 7, 9
- Citric Acid Cycle: 6, 6
- Xylan Metabolism: 6, 4
- Nucleotides and nucleic acids: 5, 2
- Lipids: 5, 1
- Oxidative Phosphorylation: 5, 6
- Nucleotide Metabolism: 4, 4
- Glutamate metabolism: 4, 9
- Amino acids and related molecules: 4, 4
- Carbohydrates and related molecules: 4, 4
- Anaplerotic Reactions: 4, 4
- Fatty Acid Degradation: 3, 3
- Lysine biosynthesis: 3, 2
- Methylglyoxal Metabolism: 3, 4
- Starch and sucrose metabolism: 3, 3
- Nitrogen metabolism: 3, 1
- Membrane bioenergetics: 3, 2
- Pyrimidine metabolism: 3, 3
- Folate biosynthesis: 3, 2
- Valine, leucine and isoleucine degradation: 3, 2
- Fatty acid activation: 3, 2
- Fatty Acid Metabolism: 3, 0
- Fructose and mannose metabolism: 3, 5
- Glycine, serine, alanine, and threonine metabolism: 3, 3
- Central Metabolism: 3, 2
- Mannan Metabolism: 3, 1
- Vitamins and Cofactor Biosynthesis: 3, 3
- NAD Metabolism: 3, 3
- Amino Acid Metabolism: 3, 4
- PHAs Metabolism: 2, 0
- Nucleotides: 2, 3
- Glycerolipid metabolism: 2, 3
- Sulfur metabolism: 2, 1
- Glycine, serine and threonine metabolism: 2, 4
- Aromatic Compound degradation: 2, 0
- cyanophycin metabolism: 2, 2
- Riboflavin metabolism: 2, 2
- Galactose metabolism: 2, 2
- Glucan Metabolism: 2, 1
- Glyoxylate and dicarboxylate metabolism: 2, 1
- Nitrite metabolism: 2, 2
- Biomass and maintenance functions: 2, 3
- TCA cycle: 2, 3
- Gluconeogenesis: 2, 0
- ATP-driven transport: 2, 5
- Benzoate degradation: 1, 1
- Urea cycle and metabolism of amino groups: 1, 0
- Phenylalanine, tyrosine and tryptophan biosynthesis: 1, 2
- Cellulose Metabolism: 1, 1
- Other Amino Acid Metabolism: 1, 1
- Phenylacetyl-CoA pathway: 1, 0
- Phosphate and sulfur: 1, 0
- One carbon pool by folate: 1, 1
- Putative Transporters: 1, 1
- Glyoxylate Metabolism: 1, 1
- Calvin cycle/Pentose phosphate pathway: 1, 0
- Butanoate metabolism: 1, 0
- Tyrosine metabolism: 1, 1
- Laminarine Metabolism: 1, 1
- Purine metabolism: 1, 1
- Nitrate Reduction Pathway: 1, 3
- Phenylalanine metabolism: 1, 0
- Propanoate metabolism: 1, 2
- Raffinose Metabolism: 1, 3
- Alternate Carbon source: 1, 2
- Pentose and glucuronate interconversions: 1, 1
- Secondary transporters: 1, 1
- Alanine, aspartate and glutamate metabolism: 1, 1
- Cofactor and Prosthetic Group Metabolism: 1, 4
- Nucleotide interconversion: 1, 0
- Thiamine metabolism: 1, 0
- Tryptophan metabolism: 1, 2
- Aminosugar metabolism: 1, 1

Biomass reaction Biomass reaction: 0.000215957 10-Formyltetrahydrofolate + 0.497466 L-Alanine + 0.000215957 S-Adenosyl-L-methionine + 0.286451 L-Arginine + 0.233442 L-Asparagine + 0.233442 L-Aspartate + 52.4155 ATP + 0.00504062 Calcium + 0.00504062 Chloride + 0.000557809 Coenzyme A + 9.68419e-05 Co2+ + 0.129292 CTP + 0.000686609 Cu2+ + 0.0886878 L-Cysteine + 0.0253397 DATP + 0.0261638 DCTP + 0.0261638 DGTP + 0.0253397 DTTP + 0.000215957 Flavin adenine dinucleotide oxidized + 0.00650293 Fe2+ + 0.00756142 Fe3+ + 0.254849 L-Glutamine + 0.254849 L-Glutamate + 0.59329 Glycine + 0.208303 GTP + 47.0666 H2O + 0.0917461 L-Histidine + 0.281354 L-Isoleucine + 0.189029 Potassium + 0.436303 L-Leucine + 0.332324 L-Lysine + 0.148832 L-Methionine + 0.00840103 Magnesium + 0.000215957 5,10-Methylenetetrahydrofolate + 0.000669178 Mn2+ + 9.68419e-05 Menaquinol 8 + 0.00177318 Nicotinamide adenine dinucleotide + 0.000432883 Nicotinamide adenine dinucleotide phosphate + 0.179414 L-Phenylalanine + 0.214074 L-Proline + 0.000215957 Pyridoxal 5'-phosphate + 0.000215957 Riboflavin + 0.208977 L-Serine + 0.004201 Sulfate + 0.000215957 5,6,7,8-Tetrahydrofolate + 0.000215957 Thiamine diphosphate + 0.245675 L-Threonine + 0.0550478 L-Tryptophan + 0.133541 L-Tyrosine + 0.0968419 Undecaprenyl-diphospho-N-acetylmuramoyl-(N-acetylglucosamine)-L-ala-D-glu-meso-2,6-diaminopimeloyl-D-ala-D-ala + 0.139553 UTP + 0.409798 L-Valine + 0.000330231 Zinc => 52.2462 ADP + 52.2462 H+ + 52.242 Phosphate + 0.749462 Diphosphate